L-threonine biosynthesis in Akanthomyces lecanii

Class: Amino-acid biosynthesis. Proteins placed by automatic annotation (unreviewed entries).

Sub-pathway: L-threonine from L-aspartate
Step 3 of 5: homoserine dehydrogenase (EC 1.1.1.3). Genes: LLEC1_07623 (A0A179I3T5)
  L-homoserine + NADP(+) = L-aspartate 4-semialdehyde + NADPH + H(+) [RHEA:15761]
